One subsystem of ecModel_batch (Yeast-Species-GEMs, ec_Tetrapisispora_blattae_GEM), a genome-scale metabolic model of Henningerozyma blattae: 4 reactions and 6 genes.

1. phosphofructokinase (No1)
   ATP + D-fructose 6-phosphate + 7.7809e-07 prot_I2GZ51 -> ADP + D-fructose 1,6-bisphosphate + H+  (cytoplasm)
   Genes: PFK1

2. phosphofructokinase (s7p) (No1)
   ATP + sedoheptulose 7-phosphate + 7.7809e-07 prot_I2GZ51 -> ADP + H+ + sedoheptulose 1,7-bisphosphate  (cytoplasm)
   Genes: PFK1

3. enolase, EC 4.2.1.11
   2-phospho-D-glyceric acid -> H2O + phosphoenolpyruvate  (cytoplasm)
   Genes: ERR2 or ENO1 or ENO2 or ERR3 or ERR1

4. enolase (reversible), EC 4.2.1.11
   H2O + phosphoenolpyruvate -> 2-phospho-D-glyceric acid  (cytoplasm)
   Genes: ERR2 or ENO1 or ENO2 or ERR3 or ERR1

Genes: ERR2, ENO1, ENO2, ERR3, ERR1, PFK1

Subsystem: RNA degradation